L-valine degradation in Sulfitobacter delicatus

Class: Amino-acid degradation. Proteins placed by automatic annotation (unreviewed entries).

Member: 3-hydroxyisobutyrate dehydrogenase (EC 1.1.1.31). Genes: SAMN04489759_103407 (A0A1G7PPV0)
  3-hydroxy-2-methylpropanoate + NAD(+) = 2-methyl-3-oxopropanoate + NADH + H(+) [RHEA:17681]
